Organism: Branchiibius hedensis. Proteins placed by automatic annotation (unreviewed entries).

Member: apolipoprotein N-acyltransferase (EC 2.3.1.269). Genes: lnt (SAMN04489750_1236, A0A2Y8ZUG2)
  N-terminal S-1,2-diacyl-sn-glyceryl-L-cysteinyl-[lipoprotein] + a glycerophospholipid = N-acyl-S-1,2-diacyl-sn-glyceryl-L-cysteinyl-[lipoprotein] + a 2-acyl-sn-glycero-3-phospholipid + H(+) [RHEA:48228]

Pathway: lipoprotein biosynthesis (N-acyl transfer) (protein modification) in Branchiibius hedensis.
